Organism: Carica papaya
Source: PlantRegMap
Method: promoter motif matches that lie in conserved elements or pass the FunTFBS conservation filter

Targets with a functional binding site (FunTFBS) (28):
evm.TU.supercontig_119.52, evm.TU.supercontig_126.36, evm.TU.supercontig_1312.1, evm.TU.supercontig_16.199, evm.TU.supercontig_16.3, evm.TU.supercontig_1686.2, evm.TU.supercontig_170.36, evm.TU.supercontig_175.20, evm.TU.supercontig_215.12, evm.TU.supercontig_25.57, evm.TU.supercontig_34.142, evm.TU.supercontig_4.193, evm.TU.supercontig_42.94, evm.TU.supercontig_42.95, evm.TU.supercontig_48.3, evm.TU.supercontig_51.48, evm.TU.supercontig_51.49, evm.TU.supercontig_52.101, evm.TU.supercontig_59.6, evm.TU.supercontig_60.75, evm.TU.supercontig_64.95, evm.TU.supercontig_70.1, evm.TU.supercontig_70.6, evm.TU.supercontig_70.68, evm.TU.supercontig_70.69,
evm.TU.supercontig_71.17, evm.TU.supercontig_72.23, evm.TU.supercontig_80.113

Targets with a motif in a conserved element (157):
evm.TU.supercontig_1.330, evm.TU.supercontig_1097.2, evm.TU.supercontig_112.24, evm.TU.supercontig_165.17, evm.TU.supercontig_187.18, evm.TU.supercontig_124.15, evm.TU.supercontig_14.9, evm.TU.supercontig_11.31, evm.TU.supercontig_111.44, evm.TU.supercontig_56.5, evm.TU.supercontig_81.36, evm.TU.supercontig_19.56, evm.TU.supercontig_10.265, evm.TU.supercontig_50.24, evm.TU.supercontig_37.230, evm.TU.supercontig_28.6, evm.TU.supercontig_227.11, gevm.TU.contig_30480.1, evm.TU.supercontig_50.23, evm.TU.supercontig_157.46, evm.TU.supercontig_56.86, evm.TU.supercontig_36.147, evm.TU.supercontig_9.170, evm.TU.supercontig_360.4, evm.TU.supercontig_10.221,
evm.TU.supercontig_20.92, gevm.TU.contig_30279.2, evm.TU.supercontig_365.6, evm.TU.supercontig_6.108, evm.TU.supercontig_701.3, evm.TU.supercontig_209.8, evm.TU.supercontig_14.254, evm.TU.supercontig_28.54, evm.TU.supercontig_12.63, evm.TU.supercontig_0.67, evm.TU.supercontig_48.176, evm.TU.supercontig_44.12, evm.TU.supercontig_37.210, evm.TU.supercontig_2.373, evm.TU.supercontig_513.4, evm.TU.supercontig_81.63, evm.TU.supercontig_10.124, evm.TU.supercontig_900.2, evm.TU.supercontig_285.4, evm.TU.supercontig_6.283, evm.TU.supercontig_107.56, evm.TU.supercontig_18.129, evm.TU.supercontig_51.160, evm.TU.supercontig_6.107, evm.TU.supercontig_59.103,
evm.TU.supercontig_5.11, evm.TU.supercontig_132.21, evm.TU.supercontig_72.15, evm.TU.supercontig_8.184, evm.TU.supercontig_6.78, evm.TU.supercontig_108.12, evm.TU.supercontig_107.31, evm.TU.supercontig_46.24, evm.TU.supercontig_130.34, evm.TU.supercontig_53.104, evm.TU.supercontig_4.210, evm.TU.supercontig_292.1, evm.TU.supercontig_1082.3, evm.TU.supercontig_27.157, evm.TU.supercontig_4.36, evm.TU.supercontig_19.272, evm.TU.supercontig_1210.2, evm.TU.supercontig_475.1, evm.TU.supercontig_213.8, evm.TU.supercontig_109.32, evm.TU.supercontig_3.503, evm.TU.supercontig_114.61, evm.TU.supercontig_136.60, evm.TU.supercontig_7.200, evm.TU.supercontig_12.252,
evm.TU.supercontig_161.10, evm.TU.supercontig_127.4, evm.TU.supercontig_27.18, evm.TU.supercontig_36.179, evm.TU.supercontig_9.335, evm.TU.supercontig_119.55, evm.TU.supercontig_8.88, evm.TU.supercontig_112.47, evm.TU.supercontig_2.314, evm.TU.supercontig_119.34, evm.TU.supercontig_157.7, evm.TU.supercontig_513.3, evm.TU.supercontig_64.91, evm.TU.supercontig_13.96, evm.TU.supercontig_37.189, evm.TU.supercontig_100.24, evm.TU.supercontig_5.190, evm.TU.supercontig_37.16, evm.TU.supercontig_81.35, evm.TU.supercontig_25.69, evm.TU.supercontig_48.95, evm.TU.supercontig_1565.1, evm.TU.supercontig_2328.1, evm.TU.supercontig_32.130, evm.TU.supercontig_27.81,
evm.TU.supercontig_17.153, evm.TU.supercontig_18.8, evm.TU.supercontig_119.31, evm.TU.supercontig_0.112, evm.TU.supercontig_1938.1, evm.TU.supercontig_11.23, evm.TU.supercontig_127.20, evm.TU.supercontig_954.3, evm.TU.supercontig_2112.2, evm.TU.supercontig_18.45, evm.TU.supercontig_12.251, evm.TU.supercontig_2.104, evm.TU.supercontig_51.101, evm.TU.supercontig_19.249, evm.TU.supercontig_108.59, evm.TU.supercontig_448.1, evm.TU.supercontig_48.175, evm.TU.supercontig_144.14, evm.TU.supercontig_23.36, evm.TU.supercontig_195.17, evm.TU.supercontig_27.1, evm.TU.supercontig_49.160, evm.TU.supercontig_900.4, evm.TU.supercontig_3.42, evm.TU.supercontig_214.5,
evm.TU.supercontig_136.39, evm.TU.supercontig_12.233, evm.TU.supercontig_13.181, evm.TU.supercontig_58.131, evm.TU.supercontig_841.1, evm.TU.supercontig_84.90, evm.TU.supercontig_57.21, evm.TU.supercontig_130.53, evm.TU.supercontig_130.66, evm.TU.supercontig_13.125, evm.TU.supercontig_36.160, evm.TU.supercontig_34.178, evm.TU.supercontig_352.2, evm.TU.supercontig_55.156, evm.TU.supercontig_97.81, evm.TU.supercontig_36.16, evm.TU.supercontig_246.3, evm.TU.supercontig_129.72, evm.TU.supercontig_4.200, evm.TU.supercontig_18.176, evm.TU.supercontig_7.71, evm.TU.supercontig_21.109, evm.TU.supercontig_55.105, evm.TU.supercontig_135.39, evm.TU.supercontig_19.203,
evm.TU.supercontig_900.3, evm.TU.supercontig_367.1, evm.TU.supercontig_1.168, evm.TU.supercontig_199.14, evm.TU.supercontig_140.4, evm.TU.supercontig_8.292, evm.TU.supercontig_3.20

Regulon: evm.TU.supercontig_179.29 targets
